Disease: Melorheostosis with Osteopoikilosis
Species: Mus musculus
Database: Rat Genome Database disease ontology annotations
Identifier: DOID:9005750
Parent terms: is a Osteopoikilosis; is a melorheostosis
Evidence codes: ISO sequence orthology

Genes annotated directly (1):
- Lemd3 (LEM domain containing 3): ISO from ClinVar PMID:12749062
